1,4-dihydroxy-2-naphthoate biosynthesis in Rugamonas aquatica

Class: Quinol/quinone metabolism. Proteins placed by automatic annotation (unreviewed entries).

Other members. Genes: menC (GEV02_20445, A0A6A7N6V2)
